Glutathione metabolism in Streptococcus salivarius DSM 20560
Subsystem of AGORA2 Streptococcus salivarius DSM 20560, a genome-scale metabolic model of Streptococcus salivarius DSM 20560, version 2.01. It holds 4 reactions and 4 genes.

1. Alanyl Aminopeptidase (Cys-Gly) (AMPTASECG), EC 3.4.11.1, 3.4.11.2, 3.4.11.23, 3.4.13.-, 3.4.13.18
   L-cysteinylglycine + H2O => L-cysteine + Glycine  (cytosol)
   Genes: BUB10_RS04140 or BUB10_RS03170

2. Gamma-Glutamylcysteine Synthetase (GLUCYS), EC 6.3.2.2
   ATP + L-cysteine + L-glutamate => ADP + gamma-L-Glutamyl-L-cysteine + H+ + phosphate  (cytosol)
   Genes: BUB10_RS04810

3. Glutathione Synthetase (GTHS), EC 6.3.2.3
   ATP + gamma-L-Glutamyl-L-cysteine + Glycine => ADP + Reduced glutathione + H+ + phosphate  (cytosol)
   Genes: BUB10_RS04810

4. glutathione disulfide reductase (GTHRD), EC 1.8.1.7
   2 Reduced glutathione + NADP+ <=> Oxidized glutathione + H+ + NADPH  (cytosol)
   Genes: BUB10_RS09075

Genes: BUB10_RS04140, BUB10_RS03170, BUB10_RS04810, BUB10_RS09075